L-lysine degradation via saccharopine pathway in Galdieria sulphuraria

Class: Amino-acid degradation. Proteins placed by automatic annotation (unreviewed entries).

Other members. Genes: Gasu_32380 (M2XH70)
